5-phospho-alpha-D-ribose 1-diphosphate biosynthesis in Brachybacterium faecium DSM 4810

Class: Metabolic intermediate biosynthesis. Proteins placed by automatic annotation (unreviewed entries).

Sub-pathway: 5-phospho-alpha-D-ribose 1-diphosphate from D-ribose 5-phosphate (route I)
Step 1 of 1: ribose-phosphate diphosphokinase (EC 2.7.6.1). Genes: prs (Bfae_13390, C7MC73)
  D-ribose 5-phosphate + ATP = 5-phospho-alpha-D-ribose 1-diphosphate + AMP + H(+) [RHEA:15609]
